Pathway: Ribosome - Mycoplasma amphoriforme
KEGG pathway mamp03010
Organism: Mycoplasma amphoriforme (Prokaryotes > Bacteria > Mycoplasmatota > Mycoplasma)
The steps and any description are KEGG's general ones. This genome's genes are matched to them by orthology.
Class: Genetic Information Processing > Translation

[Genes]
MAMA39_07140: unnamed protein product [K02967]
MAMA39_00210: unnamed protein product [K02982]
MAMA39_03650: unnamed protein product [K02986]
MAMA39_00070: unnamed protein product [K02988]
MAMA39_03450: unnamed protein product [K02990]
MAMA39_06370: unnamed protein product [K02992]
MAMA39_00130: unnamed protein product [K02994]
MAMA39_01630: unnamed protein product [K02996]
MAMA39_00270: unnamed protein product [K02946]
MAMA39_07250: unnamed protein product [K02948]
MAMA39_06380: unnamed protein product [K02950]
MAMA39_00135: unnamed protein product [K02954]
MAMA39_02240: unnamed protein product [K02956]
MAMA39_00170: unnamed protein product [K02961]
MAMA39_03470: unnamed protein product [K02963]
MAMA39_00225: unnamed protein product [K02965]
MAMA39_06300: unnamed protein product [K02968]
MAMA39_03300: unnamed protein product [K02863]
MAMA39_00230: unnamed protein product [K02886]
MAMA39_00260: unnamed protein product [K02906]
MAMA39_00250: unnamed protein product [K02926]
MAMA39_00140: unnamed protein product [K02931]
MAMA39_00120: unnamed protein product [K02933]
MAMA39_07220: unnamed protein product [K02864]
MAMA39_03290: unnamed protein product [K02867]
MAMA39_07210: unnamed protein product [K02935]
MAMA39_01620: unnamed protein product [K02871]
MAMA39_00160: unnamed protein product [K02874]
MAMA39_00060: unnamed protein product [K02876]
MAMA39_00200: unnamed protein product [K02878]
MAMA39_07230: unnamed protein product [K02879]
MAMA39_00090: unnamed protein product [K02881]
MAMA39_06950: unnamed protein product [K02884]
MAMA39_01860: unnamed protein product [K02887]
MAMA39_02900: unnamed protein product [K02888]
MAMA39_00220: unnamed protein product [K02890]
MAMA39_00240: unnamed protein product [K02892]
MAMA39_00150: unnamed protein product [K02895]
MAMA39_02880: unnamed protein product [K02899]
MAMA39_02420: unnamed protein product [K02902]
MAMA39_00180: unnamed protein product [K02904]
MAMA39_01350: unnamed protein product [K02909]
MAMA39_02305: unnamed protein product [K02914]
MAMA39_01870: unnamed protein product [K02916]
MAMA39_00010: unnamed protein product [K02919]
